Organism: Selaginella moellendorffii
Source: MapMan bin assignment (PLAZA 5.0)

Ligase forming carbon-sulfur bond (1):
SMO145G0008

Ligase forming carbon-nitrogen bond (3):
SMO170G0022, SMO222G0007, SMO347G0105

MapMan bin: Enzyme classification > EC_6 ligases
Identifier: 50.6
Parent bin: Enzyme classification
Child terms with annotated genes: Enzyme classification > EC_6 ligases > EC_6.2 ligase forming carbon-sulfur bond (1); Enzyme classification > EC_6 ligases > EC_6.3 ligase forming carbon-nitrogen bond (3)
